snap_masked-scaffold22822-abinit-gene-0.2 targets (part 2 of 2)
Castanea mollissima, PlantRegMap

Genes with the motif in their promoter, continued:
g52916, g20046, g18090, g55992, snap_masked-scaffold01073-abinit-gene-0.17, g43526, g13230, g1968, g17044, g22314, maker-scaffold11274-augustus-gene-0.7, maker-scaffold05418-augustus-gene-0.12, g4304, g42381, g16966, g64292, g51654, maker-scaffold02651-snap-gene-0.26, g35943, g64130, maker-scaffold07336-augustus-gene-0.8, g4852, snap_masked-scaffold00861-abinit-gene-0.16, g34059, g40682,
maker-scaffold03806-augustus-gene-0.22, g31447, maker-scaffold06941-augustus-gene-0.6, g26139, maker-scaffold05863-snap-gene-0.18, g25522, g65869, maker-scaffold01056-snap-gene-0.41, g71679, g17503, g77682, g46398, g28782, maker-scaffold01836-augustus-gene-0.26, g24902, maker-scaffold02418-snap-gene-0.26, maker-scaffold14033-augustus-gene-0.3, g11842, g24982, g40614, maker-scaffold00822-snap-gene-0.57, g38430, maker-scaffold30776-augustus-gene-0.2, g25705, maker-scaffold08022-snap-gene-0.10,
maker-scaffold01470-snap-gene-0.31, g16249, g67612, g32751, g45863, g70114, augustus_masked-scaffold00963-abinit-gene-0.0, g47561, maker-scaffold02279-augustus-gene-0.32, augustus_masked-scaffold01224-abinit-gene-0.0, g60649, maker-scaffold12465-snap-gene-0.6, g31812, g3468, g9140, maker-scaffold00362-augustus-gene-0.29, g42733, g22316, g26356, g45948, g45606, augustus_masked-scaffold00167-abinit-gene-0.13, g1276, g77496, augustus_masked-scaffold02426-abinit-gene-0.7,
maker-scaffold00288-augustus-gene-1.9, g55096, g45272, g58394, g48985, g29781, g76861, g6757, augustus_masked-scaffold01205-abinit-gene-0.0, g64423, g57864, g34767, snap_masked-scaffold03156-abinit-gene-0.26, maker-scaffold10355-augustus-gene-0.5, snap_masked-scaffold04984-abinit-gene-0.6, g17447, g26144, g24292, maker-scaffold14287-snap-gene-0.8, g35739, g12158, augustus_masked-scaffold10897-abinit-gene-0.1, maker-scaffold04831-augustus-gene-0.24, maker-scaffold12052-augustus-gene-0.5, g32243,
g43137, maker-scaffold11100-augustus-gene-0.9, maker-scaffold01975-snap-gene-0.36, maker-scaffold09865-augustus-gene-0.11, g16448, g66136, g53701, maker-scaffold02345-augustus-gene-0.24, g48790, g70262, g49859, augustus_masked-scaffold03885-abinit-gene-0.10, g46804, g39354, g56677, g49269, maker-scaffold00894-augustus-gene-0.32, augustus_masked-scaffold07373-abinit-gene-0.3, g74518, g23692, g50248, maker-scaffold03531-snap-gene-0.22, maker-scaffold10301-snap-gene-0.7, g1686, g27252,
g6880, g2510, g74588, g9509, maker-scaffold08046-snap-gene-0.9, snap_masked-scaffold06151-abinit-gene-0.6, g57392, g24670, maker-scaffold01855-augustus-gene-0.26, g53105, g71, augustus_masked-scaffold09417-abinit-gene-0.0, g27134, g4170, g61541, maker-scaffold01684-snap-gene-0.35, g36062, g45032, maker-scaffold01684-augustus-gene-0.31, g3527, g9566, maker-scaffold00022-augustus-gene-1.35, g38893, g17063, g56690,
g58877, g67064, g42398, g7057, g61036, g24553, snap_masked-scaffold00013-abinit-gene-1.30, augustus_masked-scaffold06371-abinit-gene-0.5, g23944, g41824, g66147, g56475, g54274, g29213, augustus_masked-scaffold03034-abinit-gene-0.4, g6813, maker-scaffold04391-snap-gene-0.17, g31330, g5162, maker-scaffold07127-augustus-gene-0.11, maker-scaffold06347-augustus-gene-0.16, g32992, maker-scaffold06400-augustus-gene-0.17, augustus_masked-scaffold04571-abinit-gene-0.5, g45639,
maker-scaffold00630-snap-gene-0.36, maker-scaffold00101-augustus-gene-1.36, maker-scaffold02034-snap-gene-0.21, g45906, g33836, g62549, g20750, g49983, g22438, g56111, g34931, g9194, g30060, g53703, g71349, maker-scaffold00834-snap-gene-0.40, g5573, g33297, g13960, maker-scaffold00050-snap-gene-0.35, maker-scaffold10855-snap-gene-0.11, maker-scaffold04782-snap-gene-0.25, g38847, g49434, g42948,
g44744, g63550, maker-scaffold03626-augustus-gene-0.24, g16779, g48453, g33080, augustus_masked-scaffold00403-abinit-gene-0.0, g49337, snap_masked-scaffold15380-abinit-gene-0.5, g44437, augustus_masked-scaffold18777-abinit-gene-0.2, g1569, maker-scaffold25179-snap-gene-0.7, g10123, g66767, g15035, maker-scaffold01524-augustus-gene-0.26, g62144, g23143, g26482, g37934, augustus_masked-scaffold07979-abinit-gene-0.5, g36555, g5661, g11020,
g31725, maker-scaffold25410-augustus-gene-0.3, g74646, maker-scaffold00093-snap-gene-1.48, g24343, g51101, maker-scaffold01653-augustus-gene-0.31, g19940, maker-scaffold12485-augustus-gene-0.4, g54723, g23505, maker-scaffold02542-snap-gene-0.30, maker-scaffold01950-augustus-gene-0.29, g2710, g3245, g62907, maker-scaffold05301-augustus-gene-0.22, maker-scaffold05792-augustus-gene-0.11, g62244, maker-scaffold00892-augustus-gene-0.48, snap_masked-scaffold05900-abinit-gene-0.4, g64198, g9593, g39807, maker-scaffold02222-augustus-gene-0.17,
maker-scaffold03171-snap-gene-0.24, g43889, g46517, g45956, g166, g44564, g15708, g60908, g64116, g64796, g67570, maker-scaffold20107-augustus-gene-0.2, augustus_masked-scaffold12915-abinit-gene-0.0, g9229, g75149, g3561, augustus_masked-scaffold11955-abinit-gene-0.3, g12822, g49773, g33877, g24904, g36593, augustus_masked-scaffold08689-abinit-gene-0.0, g42144, augustus_masked-scaffold02798-abinit-gene-0.3,
g58091, maker-scaffold02492-snap-gene-0.28, snap_masked-scaffold01951-abinit-gene-0.23, g65574, augustus_masked-scaffold02816-abinit-gene-0.3, maker-scaffold02536-augustus-gene-0.17, maker-scaffold27261-snap-gene-0.4, g56691, g21068, g72776, g23134, snap_masked-scaffold14012-abinit-gene-0.2, g21592, g42473, g41428, augustus_masked-scaffold00123-abinit-gene-0.5, g73783, augustus_masked-scaffold00251-abinit-gene-1.6, snap_masked-scaffold12423-abinit-gene-0.9, maker-scaffold35802-snap-gene-0.2, g43118, g42397, g65670, g38020, g15021,
g68576, g16386, g1281, maker-scaffold12340-snap-gene-0.4, g36109, g33214, maker-scaffold04344-augustus-gene-0.10, g34683, g29606, g35949, g7182, g12722, g15004, g10017, snap_masked-scaffold11489-abinit-gene-0.2, g49079, g58071, g24028, maker-scaffold00854-snap-gene-0.45, g48575, g37524, maker-scaffold08764-snap-gene-0.14, maker-scaffold00261-snap-gene-0.32, g66614, maker-scaffold02862-augustus-gene-0.23,
g28831, snap_masked-scaffold02297-abinit-gene-0.16, augustus_masked-scaffold39583-abinit-gene-0.0, augustus_masked-scaffold26172-abinit-gene-0.0, g47461, g8592, g31108, g51301, g30554, augustus_masked-scaffold06039-abinit-gene-0.6, snap_masked-scaffold14393-abinit-gene-0.3, g74864, g23797, snap_masked-scaffold01244-abinit-gene-0.25, g50296, maker-scaffold09293-augustus-gene-0.9, augustus_masked-scaffold10641-abinit-gene-0.1, g38371, g56634, g56666, augustus_masked-scaffold07233-abinit-gene-0.0, augustus_masked-scaffold12702-abinit-gene-0.0, g16802, maker-scaffold18753-snap-gene-0.7, maker-scaffold24911-snap-gene-0.5,
g63714, g15123, augustus_masked-scaffold04238-abinit-gene-0.4, maker-scaffold01304-augustus-gene-0.30, maker-scaffold01980-augustus-gene-0.30, g25184, maker-scaffold16064-snap-gene-0.4, snap_masked-scaffold00434-abinit-gene-1.4, g65231, g20615, g75545, g72382, g37296, augustus_masked-scaffold02190-abinit-gene-0.1, g46356, g15519, g10097, g41934, maker-scaffold04423-snap-gene-0.17, g51176, augustus_masked-scaffold00604-abinit-gene-0.4, maker-scaffold04129-snap-gene-0.22, snap_masked-scaffold06377-abinit-gene-0.13, g12693, g15945,
g15352, g9838, g27494, g6846, maker-scaffold01160-augustus-gene-0.43, g6857, g50947, g12850, g12121, maker-scaffold04465-snap-gene-0.32, maker-scaffold00702-snap-gene-0.45, g66973, g63220, augustus_masked-scaffold04365-abinit-gene-0.0, maker-scaffold01838-augustus-gene-0.29, augustus_masked-scaffold11903-abinit-gene-0.0, g18981, g52056, g28502, maker-scaffold02244-snap-gene-0.26, g71921, g22456, augustus_masked-scaffold03908-abinit-gene-0.8, g75628, g77996,
g35335, g23650, g38577, maker-scaffold04027-augustus-gene-0.14, augustus_masked-scaffold09018-abinit-gene-0.0, g64933, maker-scaffold02097-augustus-gene-0.25, g24979, maker-scaffold01595-augustus-gene-0.18, g52834, g45728, g38301, g32702, maker-scaffold04268-augustus-gene-0.16, maker-scaffold18459-snap-gene-0.3, maker-scaffold00970-augustus-gene-0.39, g3898, maker-scaffold06495-augustus-gene-0.10, maker-scaffold01395-augustus-gene-0.37, g64500, g4608, augustus_masked-scaffold17750-abinit-gene-0.0, augustus_masked-scaffold03498-abinit-gene-0.1, snap_masked-scaffold00795-abinit-gene-0.46, g65910,
g30407, maker-scaffold14752-snap-gene-0.8, g64093, g62513, augustus_masked-scaffold07322-abinit-gene-0.4, g4602, maker-scaffold07256-augustus-gene-0.15, g50753, g30536, augustus_masked-scaffold00118-abinit-gene-1.7, g26531, g50186, maker-scaffold02493-snap-gene-0.33, g9464, g40195, maker-scaffold00199-augustus-gene-1.21, g15540, g65328, maker-scaffold00530-snap-gene-1.12, g10437, maker-scaffold12028-snap-gene-0.4, maker-scaffold11968-snap-gene-0.5, augustus_masked-scaffold02812-abinit-gene-0.8, maker-scaffold03422-snap-gene-0.28, g35570,
maker-scaffold04295-snap-gene-0.21, g35567, g33031, g72548, g57399, maker-scaffold07342-augustus-gene-0.4, g53090, maker-scaffold19284-snap-gene-0.10, maker-scaffold00161-snap-gene-1.31, maker-scaffold01021-snap-gene-0.52, g31667, g15718, g65921, g43569, maker-scaffold13072-snap-gene-0.5, g8625, maker-scaffold06179-snap-gene-0.14, g23271, maker-scaffold10170-snap-gene-0.6, g31710, g40101, g36544, g41213, g74239, maker-scaffold00218-snap-gene-0.41,
g12522, augustus_masked-scaffold00431-abinit-gene-0.2, g64184, g42333, maker-scaffold04069-augustus-gene-0.11, g16955, g23962, maker-scaffold01644-snap-gene-0.18, g65188, maker-scaffold12403-augustus-gene-0.6, augustus_masked-scaffold12328-abinit-gene-0.0, snap_masked-scaffold03827-abinit-gene-0.8, g30950, g30293, g55110, g52241, g3258, g70531, g10613, g54495, g29655, g16842, augustus_masked-scaffold02168-abinit-gene-0.1, g15977, g29741,
maker-scaffold01181-snap-gene-0.52, maker-scaffold28433-snap-gene-0.1, g35054, g49402, g12288, maker-scaffold02891-snap-gene-0.35, maker-scaffold16412-snap-gene-0.8, g71843, g78563, g35561, maker-scaffold01205-snap-gene-0.26, maker-scaffold09208-snap-gene-0.14, g24134, g28709, snap_masked-scaffold06290-abinit-gene-0.4, g43344, augustus_masked-scaffold16479-abinit-gene-0.1, g28644, g6782, maker-scaffold04531-snap-gene-0.24, g71648, g45370, g8025, g52967, g15073,
g14398, g39680, maker-scaffold01223-snap-gene-0.30, maker-scaffold02217-snap-gene-0.30, g31329, g11797, g30985, g31579, maker-scaffold00049-snap-gene-1.48, g67728, g19025, maker-scaffold09135-augustus-gene-0.7, g23418, g67415, g5398, g71539, maker-scaffold17214-augustus-gene-0.4, snap_masked-scaffold09159-abinit-gene-0.5, maker-scaffold00017-snap-gene-1.69, g22962, g20892, g57056, augustus_masked-scaffold04684-abinit-gene-0.0, augustus_masked-scaffold00083-abinit-gene-0.7, g74793,
maker-scaffold02443-augustus-gene-0.23, g13382, g13944, g56893, g24036, g42503, maker-scaffold05334-snap-gene-0.31, g16287, maker-scaffold01496-augustus-gene-0.29, g4945, maker-scaffold00652-augustus-gene-0.38, g50594, maker-scaffold02739-snap-gene-0.22, maker-scaffold11621-augustus-gene-0.4, maker-scaffold03418-snap-gene-0.27, augustus_masked-scaffold30658-abinit-gene-0.0, maker-scaffold04079-snap-gene-0.20, g24199, snap_masked-scaffold06147-abinit-gene-0.3, g13839, g74046, g37611, augustus_masked-scaffold08202-abinit-gene-0.3, g13154, g23233,
g51338, maker-scaffold19597-snap-gene-0.4, g1729, maker-scaffold04350-snap-gene-0.23, g59120, g17632, g18118, g43744, g840, maker-scaffold01807-augustus-gene-0.20, g75156, snap_masked-scaffold02305-abinit-gene-0.30, g53941, g34537, g51714, maker-scaffold01586-snap-gene-0.43, augustus_masked-scaffold07433-abinit-gene-0.1, g57984, maker-scaffold08816-augustus-gene-0.11, g30049, g72235, g44000, maker-scaffold01479-augustus-gene-0.25, g8054, g33501,
maker-scaffold11602-snap-gene-0.13, g13310, g49446, g70755, snap_masked-scaffold00542-abinit-gene-0.22, maker-scaffold00659-augustus-gene-0.29, g63739, g58352, g77608, g999, maker-scaffold28441-snap-gene-0.4, g44036, g14063, g26004, maker-scaffold01371-snap-gene-0.38, g60616, g67624, maker-scaffold08029-augustus-gene-0.11, maker-scaffold07153-augustus-gene-0.9, g15545, maker-scaffold04411-snap-gene-0.16, g14772, maker-scaffold01417-snap-gene-0.33, maker-scaffold03757-snap-gene-0.29, maker-scaffold12689-augustus-gene-0.5,
g11268, g8106, augustus_masked-scaffold11007-abinit-gene-0.0, g58037, augustus_masked-scaffold19618-abinit-gene-0.0, g32307, g9259, g56898, g61064, maker-scaffold02035-snap-gene-0.15, g64982, g19873, maker-scaffold30396-augustus-gene-0.2, g19367, g36323, g77155, g70110, g64090, g41495, g77968, g64827, g43210, maker-scaffold00280-augustus-gene-0.25, g72612, g61503,
g472, snap_masked-scaffold00046-abinit-gene-0.19, g6975, maker-scaffold05052-augustus-gene-0.15, maker-scaffold00019-augustus-gene-0.36, g46257, g14096, g62145, g42743, g78740, g39474, g10174, g77370, g18336, g32569, maker-scaffold31846-augustus-gene-0.2, g59077, g18344, maker-scaffold16038-snap-gene-0.3, g36465, g60892, g4705, g3246, g78601, augustus_masked-scaffold10247-abinit-gene-0.1,
g6855, maker-scaffold10122-augustus-gene-0.2, maker-scaffold11354-snap-gene-0.6, g19120, g16045, g10509, g11893, g37292, g42683, augustus_masked-scaffold01047-abinit-gene-0.6, g3475, maker-scaffold00767-augustus-gene-0.24, g31161, g59963, g66738, g34782, g61988, g24917, g55518, g46252, maker-scaffold02910-snap-gene-0.22, g66340, g49353, maker-scaffold00927-augustus-gene-0.48, g53475,
g10031, maker-scaffold08378-snap-gene-0.9, g34049, g55316, maker-scaffold03360-snap-gene-0.15, maker-scaffold00191-augustus-gene-1.27, g37025, g3635, augustus_masked-scaffold04201-abinit-gene-0.3, g24136, g74364, g1651, g19337, maker-scaffold09703-augustus-gene-0.4, g32096, g824, g20610, snap_masked-scaffold00318-abinit-gene-0.23, g75390, maker-scaffold00702-augustus-gene-0.39, g33674, augustus_masked-scaffold01308-abinit-gene-0.7, g62886, g29950, g46858,
g1647, g52495, g44594, g63494, maker-scaffold03374-snap-gene-0.23, g25365, g19412, maker-scaffold00623-augustus-gene-0.34, g801, maker-scaffold02431-snap-gene-0.27, maker-scaffold09437-snap-gene-0.8, g37191, g18941, g67590, g46376, g27508, g43542, g22126, maker-scaffold01360-snap-gene-0.42, g30982, augustus_masked-scaffold10766-abinit-gene-0.2, g35687, g25431, g37098, g40273,
g44085, augustus_masked-scaffold13942-abinit-gene-0.0, g70370, augustus_masked-scaffold00694-abinit-gene-0.9, g5271, maker-scaffold03282-augustus-gene-0.25, g54749, snap_masked-scaffold10806-abinit-gene-0.2, maker-scaffold03907-snap-gene-0.27, maker-scaffold03991-augustus-gene-0.19, g12872, g56227, g28446, g50966, g15032, maker-scaffold11986-augustus-gene-0.9, maker-scaffold01893-snap-gene-0.37, maker-scaffold00270-augustus-gene-0.24, g70659, g11512, maker-scaffold00906-snap-gene-0.46, g29805, augustus_masked-scaffold01982-abinit-gene-0.1, g70312, g46604,
g51234, maker-scaffold10806-snap-gene-0.8, g42425, maker-scaffold05698-snap-gene-0.16, augustus_masked-scaffold16587-abinit-gene-0.0, maker-scaffold03609-augustus-gene-0.14, maker-scaffold00392-snap-gene-0.42, snap_masked-scaffold01015-abinit-gene-0.28, maker-scaffold00069-snap-gene-0.38, g69533, maker-scaffold12208-augustus-gene-0.8, g37839, g10346, g73984, g30406, maker-scaffold03583-augustus-gene-0.25, g73022, maker-scaffold00333-snap-gene-0.31, augustus_masked-scaffold23299-abinit-gene-0.0, snap_masked-scaffold00922-abinit-gene-0.24, snap_masked-scaffold22727-abinit-gene-0.2, g52685, g37974, augustus_masked-scaffold02568-abinit-gene-0.3, g20555,
g47681, g36818, g74158, g44345, g3623, maker-scaffold04528-snap-gene-0.14, snap_masked-scaffold15797-abinit-gene-0.9, g32141, g7341, g30608, g42988, augustus_masked-scaffold03953-abinit-gene-0.4, g24969, g23122, g55920, g61314, maker-scaffold01389-augustus-gene-0.37, g58548, g6261
